Organism: Helianthus annuus
Source: SunflowerCyc enzyme list, placed on PMN pathways by enzyme name (computationally predicted pathway/genome database)

Steps:
1. L-valine + 2-oxoglutarate <=> L-glutamate + 3-methyl-2-oxobutanoate (EC 2.6.1.42)
   no enzyme is linked to this step in the database
2. 3-methyl-2-oxobutanoate + coenzyme A + NAD+ => isobutanoyl-CoA + CO2 + NADH (EC 1.2.1.25)
   no enzyme is linked to this step in the database
3. isobutanoyl-CoA + an oxidized electron-transfer flavoprotein + H+ => methylacrylyl-CoA + a reduced electron-transfer flavoprotein (EC 1.3.8.5)
   no enzyme is linked to this step in the database
4. methylacrylyl-CoA + H2O => (S)-3-hydroxy-isobutanoyl-CoA (EC 4.2.1.17)
   no enzyme is linked to this step in the database
5. (S)-3-hydroxy-isobutanoyl-CoA + H2O => (S)-3-hydroxy-isobutanoate + H+ + coenzyme A (EC 3.1.2.4)
   enzyme: 3-hydroxyisobutyryl-CoA hydrolase, encoded by HanXRQChr10g0308531, HanXRQChr10g0308311, HanXRQChr10g0308361, HanXRQChr10g0308331, HanXRQChr10g0308411, HanXRQChr10g0308461, HanXRQChr04g0123651, HanXRQChr04g0100271, HanXRQChr05g0138321, HanXRQChr13g0410011, HanXRQChr13g0422801, HanXRQChr13g0424741, HanXRQChr13g0424731, HanXRQChr12g0358321, HanXRQChr12g0365171, HanXRQChr06g0168401, HanXRQChr06g0168451, HanXRQChr06g0168481, HanXRQChr06g0168441, HanXRQChr03g0093321, HanXRQChr11g0337781, HanXRQChr08g0208981, HanXRQChr10g0308271, HanXRQChr10g0308541, HanXRQChr10g0308581, HanXRQChr10g0308281, HanXRQChr10g0308441, HanXRQChr10g0308351, HanXRQChr10g0308321, HanXRQChr10g0308471, HanXRQChr10g0308291, HanXRQChr10g0308571, HanXRQChr10g0317641, HanXRQChr10g0308421, HanXRQChr10g0308451, HanXRQChr10g0317741, HanXRQChr10g0308631, HanXRQChr10g0308431, HanXRQChr10g0317691
6. (S)-3-hydroxy-isobutanoate + NAD+ => H+ + NADH + (S)-methylmalonate-semialdehyde (EC 1.1.1.31)
   enzyme: 3-hydroxyisobutyrate dehydrogenase, encoded by HanXRQChr09g0259921
7. (S)-methylmalonate-semialdehyde + coenzyme A + NAD+ + H2O => propanoyl-CoA + hydrogen carbonate + NADH + H+ (EC 1.2.1.27)
   enzyme: methylmalonate-semialdehyde dehydrogenase, encoded by HanXRQChr10g0297721, HanXRQChr10g0319951
8. L-glutamate + (S)-methylmalonate-semialdehyde <=> 2-oxoglutarate + (S)-3-amino-2-methylpropanoate (EC 2.6.1.22)
   no enzyme is linked to this step in the database
   follows step 6

Genes (42): HanXRQChr10g0308531, HanXRQChr10g0308311, HanXRQChr10g0308361, HanXRQChr10g0308331, HanXRQChr10g0308411, HanXRQChr10g0308461, HanXRQChr04g0123651, HanXRQChr04g0100271, HanXRQChr05g0138321, HanXRQChr13g0410011, HanXRQChr13g0422801, HanXRQChr13g0424741, HanXRQChr13g0424731, HanXRQChr12g0358321, HanXRQChr12g0365171, HanXRQChr06g0168401, HanXRQChr06g0168451, HanXRQChr06g0168481, HanXRQChr06g0168441, HanXRQChr03g0093321, HanXRQChr11g0337781, HanXRQChr08g0208981, HanXRQChr10g0308271, HanXRQChr10g0308541, HanXRQChr10g0308581, HanXRQChr10g0308281, HanXRQChr10g0308441, HanXRQChr10g0308351, HanXRQChr10g0308321, HanXRQChr10g0308471, HanXRQChr10g0308291, HanXRQChr10g0308571, HanXRQChr10g0317641, HanXRQChr10g0308421, HanXRQChr10g0308451, HanXRQChr10g0317741, HanXRQChr10g0308631, HanXRQChr10g0308431, HanXRQChr10g0317691, HanXRQChr09g0259921, HanXRQChr10g0297721, HanXRQChr10g0319951

The pathway described above is: L-valine degradation I

Identifier: VALDEG-PWY
Pathway class: L-valine Degradation
Linked pathways: 3-methyl-2-oxobutanoate -> phosphopantothenate biosynthesis I
Evidence in the reference record: computational

Summary (from the reference record of this pathway):
In plants the branched-chain amino acids, leucine, isoleucine and valine, can be broken down. The end products of the catabolic pathways, acetyl-CoA, propionyl-CoA and acetoacetate, enter the TCA cycle to generate energy. The branched-chain amino acids promote their own degradations, but only during seed germination, senescence, or under sugar starvation. It suggests the degradation pathways provide alternative carbon sources for the plant during severe conditions. In addition, the branched-chain amino acids and their derived alpha-keto acids are cytotoxic. Thus the degradation pathways may be an important detoxification mechanism to prevent their build-up. Degradation of the three branched-chain amino acids shares the same enzymes for the initial steps. All the Arabidopsis enzymes for leucine degradation have been detected in mitochondria[PMID 14764908], suggesting a mitochondrial location of the pathway. A few later step enzymes for isoleucine and valine degradation were not detected in this organelle. Rather, they were found in peroxisomes. It is possible that the degradation of isoleucine and valine spans mitochondria and peroxisomes in Arabidopsis[PMID 14764908]. In some other plants including mung bean and sunflower, isolated peroxisomes can convert labeled branched-chain amino acids to propionyl- and acetyl-CoAs. It indicates peroxisomes could be the sole location of branched-chain amino acid degradation pathways in certain species[PMID 16666252, 16667190].
